Organism: Cladophialophora yegresii CBS 114405. Proteins placed by automatic annotation (unreviewed entries).

Sub-pathway: (R,R)-butane-2,3-diol from pyruvate
Step 2 of 3: acetolactate decarboxylase (EC 4.1.1.5). Genes: A1O7_00878 (W9W8U0)
  (2S)-2-acetolactate + H(+) = (R)-acetoin + CO2 [RHEA:21580]

Pathway: (R,R)-butane-2,3-diol biosynthesis (polyol metabolism) in Cladophialophora yegresii CBS 114405.
